N(7)-methylguanine-tRNA biosynthesis in Otolemur garnettii

Class: tRNA modification. Proteins placed by automatic annotation (unreviewed entries).

Member: tRNA (guanine(46)-N(7))-methyltransferase (EC 2.1.1.33). Genes: METTL1 (H0XB44)
  guanosine(46) in tRNA + S-adenosyl-L-methionine = N(7)-methylguanosine(46) in tRNA + S-adenosyl-L-homocysteine [RHEA:42708]
Other members. Genes: ENSOGAG00000003658.2 (H0WN75)
